Phospholipid metabolism in Crassostrea virginica

Class: Lipid metabolism. Proteins placed by automatic annotation (unreviewed entries).

Other members. Genes: LOC111133242 (A0A8B8EC95), LOC111137103 (A0A8B8EVQ8)
